# Trmt13
Organism: Rattus norvegicus (translated from human by orthology)
Evidence: text mining, prediction, high-throughput screens or automatic expansion of pathway diagrams; not curated as such by hand
Identifier: B2GV29

Text-mined or predicted regulation:
1. Transcription factors without a cited paper, each regulates transcription of Trmt13: A6HTZ6, Yy1 [ENCODE-proximal]; Egr1, Spi1 [PAZAR, DoRothEA confidence D]; Ets1 [JASPAR, PAZAR, DoRothEA confidence C]